One subsystem of AGORA2 Bacteroides nordii ERR2221135, a genome-scale metabolic model of Bacteroides nordii ERR2221135, version 2.01: 15 reactions and 17 genes.

- D-Glyceraldehyde + H+ + NADH <-> Glycerol + NAD+ in the cytosol. alcohol dehydrogenase (glycerol) (EC 1.1.1.1), encoded by ERR2221135.contigs.RAST.CDS.4355.
- butanol + NAD+ <-> Butanal + H+ + NADH in the cytosol. alcohol dehydrogenase (butanol) (EC 1.1.1.-), encoded by unknown gene and (ERR2221135.contigs.RAST.CDS.3942 or ERR2221135.contigs.RAST.CDS.2260).
- L-malate + NADP+ -> CO2 + NADPH + Pyruvate in the cytosol. Malic Enzyme (NADP) (EC 1.1.1.40), encoded by ERR2221135.contigs.RAST.CDS.799.
- D-lactate + NAD+ <-> H+ + NADH + Pyruvate in the cytosol. D-Lactate Dehydrogenase (EC 1.1.1.28), encoded by ERR2221135.contigs.RAST.CDS.3867.
- CoA + Pyruvate -> Acetyl-CoA + Formate in the cytosol. pyruvate formate lyase (EC 2.3.1.54), encoded by ERR2221135.contigs.RAST.CDS.1982 or (ERR2221135.contigs.RAST.CDS.4508 or ERR2221135.contigs.RAST.CDS.1980).
- Acetyl-CoA + Carboxybiotin-carboxyl-carrier protein -> Holocarboxylase (biotin covalent bound to Lys residue of apoC) + Malonyl-CoA in the cytosol. Acetyl-CoA:carbon-dioxide ligase (ADP-forming) (EC 6.4.1.2), encoded by (ERR2221135.contigs.RAST.CDS.2625 or ERR2221135.contigs.RAST.CDS.812) and (ERR2221135.contigs.RAST.CDS.2625 or ERR2221135.contigs.RAST.CDS.812).
- Acetyl-CoA + CO2 + Reduced ferredoxin <-> CoA + Oxidized ferredoxin + H+ + Pyruvate in the cytosol. Pyruvate-flavodoxin oxidoreductase (EC 1.2.7.-) (EC 1.2.7.1), encoded by ERR2221135.contigs.RAST.CDS.747.
- H2O + Pyruvate + Ubiquinone-8 -> Acetate + CO2 + Ubiquinol-8 in the cytosol. pyruvate oxidase (EC 1.2.2.2), encoded by ERR2221135.contigs.RAST.CDS.1258.
- Acetate + ATP <-> Acetyl phosphate + ADP in the cytosol. acetate kinase (EC 2.7.2.1), encoded by ERR2221135.contigs.RAST.CDS.3346.
- Acetyl-CoA + phosphate <-> Acetyl phosphate + CoA in the cytosol. phosphotransacetylase (EC 2.3.1.8), encoded by ERR2221135.contigs.RAST.CDS.3345.
- Dihydroxyacetone phosphate -> methylglyoxal + phosphate in the cytosol. Methylglyoxal Synthase (EC 4.2.3.3), encoded by ERR2221135.contigs.RAST.CDS.1450.
- Reduced glutathione + methylglyoxal -> (R)-S-lactoylglutathionate(1-) in the cytosol. Lactoylglutathione Lyase (EC 4.4.1.5), encoded by ERR2221135.contigs.RAST.CDS.3862.
- H2O + (R)-S-lactoylglutathionate(1-) -> Reduced glutathione + H+ + D-lactate in the cytosol. Hydroxyacylglutathione Hydrolase (EC 3.1.2.6), encoded by ERR2221135.contigs.RAST.CDS.1125.
- 2 Ferricytochrome c + D-lactate -> 2 Ferrocytochrome C + 2 H+ + Pyruvate in the cytosol. D-Lactate dehydrogenase irreversible (EC 1.1.2.4, 1.1.2.5), encoded by ERR2221135.contigs.RAST.CDS.3867.
- D-lactate + Ubiquinone-8 -> Pyruvate + Ubiquinol-8 in the cytosol. D-lactate dehydrogenase (EC 1.1.2.4), encoded by ERR2221135.contigs.RAST.CDS.3867.

Genes: ERR2221135.contigs.RAST.CDS.2625, ERR2221135.contigs.RAST.CDS.812, ERR2221135.contigs.RAST.CDS.3346, ERR2221135.contigs.RAST.CDS.4355, ERR2221135.contigs.RAST.CDS.3942, ERR2221135.contigs.RAST.CDS.2260, ERR2221135.contigs.RAST.CDS.3867, ERR2221135.contigs.RAST.CDS.1125, ERR2221135.contigs.RAST.CDS.3862, ERR2221135.contigs.RAST.CDS.799, ERR2221135.contigs.RAST.CDS.1450, ERR2221135.contigs.RAST.CDS.1982, ERR2221135.contigs.RAST.CDS.4508, ERR2221135.contigs.RAST.CDS.1980, ERR2221135.contigs.RAST.CDS.747, ERR2221135.contigs.RAST.CDS.1258, ERR2221135.contigs.RAST.CDS.3345

Subsystem: Pyruvate metabolism